A KEGG organism pathway
Organism: Ictidomys tridecemlineatus (thirteen-lined ground squirrel) (Eukaryotes > Animals > Mammals > Rodents)
Derived from the reference map by orthology, which does not show that the pathway is active here.

Reactions
- Thiamin monophosphate => Thiamine. Thiamin monophosphate + H2O <=> Thiamine + Orthophosphate (R02135, EC 3.1.3.1). Catalysed by alkaline phosphatase: Alpl (101957190), 101973915, 101974480, 101974756.
- Thiamine => Thiamin diphosphate. ATP + Thiamine <=> AMP + Thiamin diphosphate (R00619, EC 2.7.6.2). Catalysed by thiamine pyrophosphokinase: Tpk1 (101967955).
- Thiamin diphosphate => Thiamin monophosphate. Thiamin diphosphate + H2O <=> Thiamin monophosphate + Orthophosphate (R00615, EC 3.6.1.15). Catalysed by nucleoside-triphosphatase: Ntpcr (101959120).
- Thiamin triphosphate => Thiamin diphosphate. Thiamin triphosphate + H2O <=> Thiamin diphosphate + Orthophosphate (R00618, EC 3.6.1.28). Catalysed by thiamine-triphosphatase: Thtpa (101970702).
- Thiamin diphosphate => Thiamin triphosphate. Thiamin diphosphate + ADP <=> Thiamin triphosphate + AMP (R11319, EC 2.7.4.3). Catalysed by adenylate kinase: 101958018, Ak1 (101960453), Ak2 (101965092), 101966007, Ak8 (101966585), Ak7 (101967886), Ak4 (101967903), Ak5 (101974854).
- [Enzyme]-cysteine + L-Cysteine => [Enzyme]-S-sulfanylcysteine. [Enzyme]-cysteine + L-Cysteine <=> [Enzyme]-S-sulfanylcysteine + L-Alanine (R07460, EC 2.8.1.7). Catalysed by cysteine desulfurase: Nfs1 (106145034).

Name of this pathway: Thiamine metabolism - Ictidomys tridecemlineatus (thirteen-lined ground squirrel)
KEGG pathway iti00730
Class: Metabolism > Metabolism of cofactors and vitamins
